Galactosemia (SMP0120699, PW121956)

Organism: Rattus norvegicus
Category: Metabolite Pathway / Disease

Steps
1. α-D-Glucose + Adenosine triphosphate => Adenosine diphosphate + Glucose 6-phosphate; enzyme: Hexokinase-1 (Hk1); EC 2.7.1.1
2. α-D-Glucose + Phosphate => Water + Glucose 6-phosphate; enzyme: Glucose-6-phosphatase (G6pc); EC 3.1.3.9
3. Uridine diphosphategalactose => Uridine diphosphate glucose; enzyme: UDP-glucose 4-epimerase (Gale)
4. Uridine diphosphate glucose + Pyrophosphate => Glucose 1-phosphate + Uridine triphosphate; enzyme: UTP--glucose-1-phosphate uridylyltransferase (Ugp2); EC 2.7.7.9
5. Glucose 1-phosphate => Glucose 6-phosphate; enzyme: Phosphoglucomutase-1 (Pgm1); EC 5.4.2.2
6. Glucose 1-phosphate + Uridine diphosphategalactose => Uridine diphosphate glucose + Galactose 1-phosphate; enzyme: Galactose-1-phosphate uridylyltransferase (Galt); EC 2.7.7.12
7. D-Glucose + Uridine diphosphategalactose => Uridine 5'-diphosphate + α-Lactose; enzyme: Beta-1,4-galactosyltransferase 3 (B4galt3)
8. α-Lactose + Water => 2 D-Galactose; EC 3.2.1.23; in Lysosome
9. α-D-Glucose + D-Galactose => Water + α-Lactose; enzyme: Lactase-phlorizin hydrolase (Lct)
10. α-Lactose => D-Galactose + Melibiose; enzyme: Alpha-N-acetylgalactosaminidase (Naga); EC 3.2.1.22; in Lysosome
11. D-Galactose + NAD => Galactitol + NADH; enzyme: Aldose reductase (Akr1b1); EC 1.1.1.21; in Lysosome
12. Melibiose => 2 D-Galactose; enzyme: Alpha-N-acetylgalactosaminidase (Naga); EC 3.2.1.22; in Lysosome
13. D-Galactose + Glycerol <=> Galactosylglycerol; enzyme: Alpha-N-acetylgalactosaminidase (Naga); EC 3.2.1.22; in Lysosome
14. myo-Inositol + D-Galactose <=> Galactinol; enzyme: Alpha-N-acetylgalactosaminidase (Naga); EC 3.2.1.22; in Lysosome
15. D-Mannose + D-Galactose <=> Epimelibiose; enzyme: Alpha-N-acetylgalactosaminidase (Naga); EC 3.2.1.22; in Lysosome
16. D-Galactose + Sorbitol <=> Melibiitol; enzyme: Alpha-N-acetylgalactosaminidase (Naga); EC 3.2.1.22; in Lysosome
17. D-Galactose + Adenosine triphosphate => Adenosine diphosphate + Galactose 1-phosphate; enzyme: Galactokinase (Galk2); EC 2.7.1.6
18. Water + Galactan => 2 D-Galactose; EC 3.2.1.23
19. Stachyose => D-Galactose + Raffinose; enzyme: Alpha-N-acetylgalactosaminidase (Naga); EC 3.2.1.22; in Lysosome
20. Raffinose => Sucrose + D-Galactose; enzyme: Alpha-N-acetylgalactosaminidase (Naga); EC 3.2.1.22; in Lysosome
21. Water + Sucrose => D-Galactose + D-Fructose; enzyme: Lysosomal alpha-glucosidase (Gaa); EC 3.2.1.20; in Lysosome
22. α-D-Glucose + Adenosine triphosphate => Adenosine diphosphate + Glucose 6-phosphate; enzyme: Glucokinase (Gck); EC 2.7.1.2
23. Uridine diphosphategalactose => Galactinol

Linked pathways
Amino Sugar Metabolism (SMP0000045) via Sucrose; Glycolysis (SMP0000040) via Glucose 6-phosphate; Intestinal Microflora via Galactinol; Fructose and Mannose Degradation (SMP0000064) via α-D-Glucose

Proteins
Beta-1,4-galactosyltransferase 3 (B4galt3, Q6P768); Lactase-phlorizin hydrolase (Lct, Q63719); Alpha-N-acetylgalactosaminidase (Naga, Q66H12); Lysosomal alpha-glucosidase (Gaa, Q6P7A9); Glucose-6-phosphatase (G6pc, Q5FVC9); Hexokinase-1 (Hk1, P05708); Phosphoglucomutase-1 (Pgm1, P38652); UTP--glucose-1-phosphate uridylyltransferase (Ugp2, F1LQ84); Galactose-1-phosphate uridylyltransferase (Galt, Q4KM61); N-acetylgalactosamine kinase (Galk2, Q5XIG6); UDP-glucose 4-epimerase (Gale, P18645); Glucokinase (Gck, P17711); Aldose reductase (Akr1b1, P07943)

Metabolites
Adenosine diphosphate; Adenosine triphosphate; D-Fructose; D-Galactose; D-Glucose; D-Mannose; Epimelibiose; Galactan; Galactinol; Galactitol; Galactose 1-phosphate; Galactosylglycerol; Glucose 1-phosphate; Glucose 6-phosphate; Glycerol; Melibiitol; Melibiose; NAD; NADH; Phosphate; Pyrophosphate; Raffinose; Sorbitol; Stachyose; Sucrose; Uridine 5'-diphosphate; Uridine diphosphate glucose; Uridine diphosphategalactose; Uridine triphosphate; Water; myo-Inositol; α-D-Glucose; α-Lactose

Description
Galactosemia (GALT Deficiency; GALT; Galactose-1-Phosphate Uridylyltransferase Deficiency) is a rare genetic disorder caused by a mutation in the GALT gene which codes for galactose-1-phosphate uridylyltransferase. A deficiency in this enzyme results in accumulation of D-galactose and galactitol in plasma and urine; bilirubin, chloride, and galactose-1-phosphate, and transaminases in serum. Symptoms, which present at birth, include jaundice, enlarged liver, anemia, weight loss, and vomiting. Treatment includes galactose-free diet, antibiotics, and vitamin K.

References
PMID 28722986, PMID 24549051, PMID 15489334, PMID 3111886, PMID 1748296, PMID 8400361, PMID 2205840, PMID 15057822, PMID 15632090, PMID 8224913, PMID 22673903